Organism: Saccharum spontaneum
Source: MapMan bin assignment (PLAZA 5.0)

Terpenoids (278):
Sspon.01G0001090-1A, Sspon.01G0001090-1T, Sspon.01G0001090-2B, Sspon.01G0001090-3C, Sspon.01G0001090-4D, Sspon.01G0001470-1A, Sspon.01G0001470-2B, Sspon.01G0001470-3C, Sspon.01G0002380-1A, Sspon.01G0002380-2B, Sspon.01G0002380-3C, Sspon.01G0002380-4D, Sspon.01G0006680-1A, Sspon.01G0006680-2C, Sspon.01G0006680-3D, Sspon.01G0009730-1A, Sspon.01G0009730-3D, Sspon.01G0010010-1A, Sspon.01G0010010-1P, Sspon.01G0010010-2C, Sspon.01G0010010-3D, Sspon.01G0015380-1A, Sspon.01G0015380-3C, Sspon.01G0020700-1A, Sspon.01G0020700-3C,
Sspon.01G0020700-4D, Sspon.01G0022540-1A, Sspon.01G0022560-1A, Sspon.01G0030460-2B, Sspon.01G0030500-1A, Sspon.01G0030500-1P, Sspon.01G0030500-2D, Sspon.01G0036400-1B, Sspon.01G0036400-1P, Sspon.01G0036400-2C, Sspon.01G0036400-2P, Sspon.01G0036400-3D, Sspon.01G0039100-1B, Sspon.01G0039100-2C, Sspon.01G0039540-1B, Sspon.01G0039540-2C, Sspon.01G0044500-1B, Sspon.01G0044500-2P, Sspon.01G0044880-1B, Sspon.01G0044980-1B, Sspon.01G0044980-2D, Sspon.01G0046630-1B, Sspon.01G0046630-2D, Sspon.01G0061240-1D, Sspon.02G0002670-1A,
Sspon.02G0002670-2C, Sspon.02G0006000-1A, Sspon.02G0006000-2C, Sspon.02G0006000-3D, Sspon.02G0009860-1A, Sspon.02G0009860-1P, Sspon.02G0009860-2B, Sspon.02G0009860-2P, Sspon.02G0009860-3C, Sspon.02G0009860-4D, Sspon.02G0011420-1A, Sspon.02G0011420-1P, Sspon.02G0011420-1T, Sspon.02G0011420-2B, Sspon.02G0011420-2P, Sspon.02G0011420-3C, Sspon.02G0011420-3P, Sspon.02G0011420-4D, Sspon.02G0011420-4P, Sspon.02G0016650-1A, Sspon.02G0016650-2D, Sspon.02G0018200-1A, Sspon.02G0018200-1P, Sspon.02G0023070-1A, Sspon.02G0023070-2B,
Sspon.02G0025220-1A, Sspon.02G0025220-2C, Sspon.02G0026290-1A, Sspon.02G0026290-2B, Sspon.02G0027140-1A, Sspon.02G0027140-1P, Sspon.02G0027140-2B, Sspon.02G0027140-3C, Sspon.02G0027140-4D, Sspon.02G0029560-1A, Sspon.02G0032110-1A, Sspon.02G0032110-1P, Sspon.02G0032110-2B, Sspon.02G0032110-3C, Sspon.02G0032110-4D, Sspon.02G0032290-1T, Sspon.02G0032290-2B, Sspon.02G0032290-3C, Sspon.02G0032290-4D, Sspon.02G0032500-1A, Sspon.02G0032500-2B, Sspon.02G0032500-3C, Sspon.02G0032500-4D, Sspon.02G0034600-1B, Sspon.02G0034600-2C,
Sspon.02G0034600-3D, Sspon.02G0038870-1B, Sspon.02G0038870-2C, Sspon.02G0045970-2C, Sspon.03G0002140-2D, Sspon.03G0005790-1A, Sspon.03G0005790-2C, Sspon.03G0008120-3D, Sspon.03G0008130-1A, Sspon.03G0008130-1P, Sspon.03G0008130-2B, Sspon.03G0008130-2P, Sspon.03G0008130-3D, Sspon.03G0017770-1A, Sspon.03G0017770-2C, Sspon.03G0018420-1A, Sspon.03G0018420-2C, Sspon.03G0018420-3D, Sspon.03G0018740-1A, Sspon.03G0018740-2C, Sspon.03G0035610-2D, Sspon.03G0041150-1C, Sspon.03G0041150-1P, Sspon.03G0041150-2P, Sspon.03G0043230-1C,
Sspon.03G0043230-2D, Sspon.03G0045380-1D, Sspon.04G0004990-1A, Sspon.04G0004990-2B, Sspon.04G0005380-2B, Sspon.04G0005380-3D, Sspon.04G0006270-1A, Sspon.04G0008730-1A, Sspon.04G0008730-2B, Sspon.04G0008730-3C, Sspon.04G0008730-4D, Sspon.04G0012160-2D, Sspon.04G0016450-1A, Sspon.04G0016450-2C, Sspon.04G0016450-3D, Sspon.04G0017300-2B, Sspon.04G0017300-4D, Sspon.04G0018560-1A, Sspon.04G0018570-1A, Sspon.04G0018570-2B, Sspon.04G0018570-3D, Sspon.04G0019960-2C, Sspon.04G0019970-1A, Sspon.04G0019970-1P, Sspon.04G0019970-2B,
Sspon.04G0020000-1A, Sspon.04G0020000-1P, Sspon.04G0020000-2B, Sspon.04G0020000-2P, Sspon.04G0020000-3D, Sspon.04G0020000-3P, Sspon.04G0020000-4P, Sspon.04G0020400-1A, Sspon.04G0020400-1P, Sspon.04G0020400-2B, Sspon.04G0020400-3C, Sspon.04G0020400-4D, Sspon.04G0023590-1B, Sspon.04G0023590-2D, Sspon.04G0026140-1B, Sspon.04G0026140-2C, Sspon.04G0026140-3D, Sspon.04G0029750-1B, Sspon.04G0029750-2C, Sspon.04G0030680-1C, Sspon.04G0030680-2D, Sspon.04G0034600-1C, Sspon.04G0034600-2D, Sspon.04G0037850-1D, Sspon.05G0001980-1A,
Sspon.05G0001980-1P, Sspon.05G0004830-1A, Sspon.05G0004830-1T, Sspon.05G0004830-2B, Sspon.05G0004830-3D, Sspon.05G0013040-1A, Sspon.05G0013040-2C, Sspon.05G0013040-3D, Sspon.05G0013990-2D, Sspon.05G0014000-1A, Sspon.05G0014000-2B, Sspon.05G0014000-3D, Sspon.05G0015000-1A, Sspon.05G0015000-2B, Sspon.05G0022670-1B, Sspon.05G0022670-2D, Sspon.05G0025550-1B, Sspon.05G0025550-1T, Sspon.05G0025550-2C, Sspon.06G0003700-1A, Sspon.06G0003700-3C, Sspon.06G0008660-1A, Sspon.06G0008680-1A, Sspon.06G0008680-2C, Sspon.06G0008910-1A,
Sspon.06G0008910-2D, Sspon.06G0009000-1A, Sspon.06G0009880-1A, Sspon.06G0009880-1P, Sspon.06G0010490-1A, Sspon.06G0010490-1P, Sspon.06G0010490-2B, Sspon.06G0010490-3D, Sspon.06G0010500-1A, Sspon.06G0011510-1A, Sspon.06G0011510-2B, Sspon.06G0011520-1A, Sspon.06G0011660-1A, Sspon.06G0011660-2C, Sspon.06G0011680-1A, Sspon.06G0011680-2B, Sspon.06G0011680-2P, Sspon.06G0011680-3C, Sspon.06G0011680-4D, Sspon.06G0015570-1A, Sspon.06G0015570-2B, Sspon.06G0015730-1A, Sspon.06G0015730-2B, Sspon.06G0015730-3C, Sspon.06G0015730-4D,
Sspon.06G0021690-1B, Sspon.06G0022770-1B, Sspon.06G0022770-2D, Sspon.06G0023410-1B, Sspon.06G0023410-2C, Sspon.06G0023510-1B, Sspon.06G0023510-2C, Sspon.06G0023520-2C, Sspon.06G0023810-1B, Sspon.06G0023810-2D, Sspon.06G0024120-1B, Sspon.06G0024130-1B, Sspon.06G0024130-1P, Sspon.06G0024130-2D, Sspon.06G0030070-1C, Sspon.06G0030380-1C, Sspon.06G0030380-1T, Sspon.06G0030380-2D, Sspon.06G0030650-1C, Sspon.06G0030660-1C, Sspon.06G0034000-1D, Sspon.06G0034360-1D, Sspon.06G0034510-1D, Sspon.06G0034540-1D, Sspon.07G0007940-1A,
Sspon.07G0007940-2B, Sspon.07G0007940-3C, Sspon.07G0007940-4D, Sspon.07G0008160-3D, Sspon.07G0023820-1B, Sspon.07G0027720-1B, Sspon.07G0027720-2C, Sspon.07G0027750-1B, Sspon.08G0000480-1A, Sspon.08G0000480-2B, Sspon.08G0000480-3C, Sspon.08G0000480-4D, Sspon.08G0005210-1A, Sspon.08G0005400-2B, Sspon.08G0005450-2B, Sspon.08G0014130-1A, Sspon.08G0014130-2B, Sspon.08G0014130-3D, Sspon.08G0014140-1A, Sspon.08G0015440-1A, Sspon.08G0015440-2D, Sspon.08G0017810-1B, Sspon.08G0017810-2C, Sspon.08G0023210-1B, Sspon.08G0026100-1C,
Sspon.08G0026100-2D, Sspon.08G0026110-1C, Sspon.08G0029890-1D

Phenolics (186):
Sspon.01G0001310-1P, Sspon.01G0001310-2P, Sspon.01G0001310-3C, Sspon.01G0001310-3P, Sspon.01G0003860-1A, Sspon.01G0003860-2B, Sspon.01G0003860-3C, Sspon.01G0013510-1A, Sspon.01G0013510-2D, Sspon.01G0017800-1A, Sspon.01G0017800-2B, Sspon.01G0019000-1A, Sspon.01G0019000-2B, Sspon.01G0031250-1A, Sspon.01G0031250-1T, Sspon.01G0031250-2B, Sspon.01G0031250-3C, Sspon.01G0042470-1B, Sspon.01G0042470-2C, Sspon.01G0043070-1B, Sspon.01G0043070-2C, Sspon.02G0003650-1A, Sspon.02G0003650-2C, Sspon.02G0019300-1A, Sspon.02G0019300-2B,
Sspon.02G0019300-3C, Sspon.02G0019300-4D, Sspon.03G0001490-1A, Sspon.03G0001490-2B, Sspon.03G0001490-3C, Sspon.03G0003790-1A, Sspon.03G0003790-2B, Sspon.03G0003790-3C, Sspon.03G0003790-4D, Sspon.03G0004980-1A, Sspon.03G0010560-1A, Sspon.03G0010560-1P, Sspon.03G0010560-2B, Sspon.03G0010560-3C, Sspon.03G0010560-4D, Sspon.03G0010570-2B, Sspon.03G0023840-1A, Sspon.03G0023840-2B, Sspon.03G0023860-1A, Sspon.03G0031160-1B, Sspon.03G0031160-2C, Sspon.03G0031160-3D, Sspon.03G0040520-1C, Sspon.04G0008040-10P, Sspon.04G0008040-11P,
Sspon.04G0008040-1A, Sspon.04G0008040-1P, Sspon.04G0008040-1T, Sspon.04G0008040-2B, Sspon.04G0008040-2P, Sspon.04G0008040-3C, Sspon.04G0008040-3P, Sspon.04G0008040-4D, Sspon.04G0008040-4P, Sspon.04G0008040-5P, Sspon.04G0008040-6P, Sspon.04G0008040-7P, Sspon.04G0008040-8P, Sspon.04G0008040-9P, Sspon.04G0008050-1A, Sspon.04G0008060-1A, Sspon.04G0008060-2B, Sspon.04G0008060-3C, Sspon.04G0008070-3C, Sspon.04G0009150-1A, Sspon.04G0009150-1P, Sspon.04G0009150-1T, Sspon.04G0009150-2B, Sspon.04G0009150-3D, Sspon.04G0009150-3P,
Sspon.04G0009150-4P, Sspon.04G0009150-5P, Sspon.04G0009150-6P, Sspon.04G0009150-9P, Sspon.04G0009160-1A, Sspon.04G0011000-1A, Sspon.04G0011000-1P, Sspon.04G0011000-2C, Sspon.04G0015300-1A, Sspon.04G0017080-1A, Sspon.04G0017080-1P, Sspon.04G0017080-2B, Sspon.04G0017080-2P, Sspon.04G0017080-3C, Sspon.04G0017080-3P, Sspon.04G0017080-4D, Sspon.04G0017080-4P, Sspon.04G0023370-2C, Sspon.04G0023370-3D, Sspon.04G0024420-1B, Sspon.04G0027820-1B, Sspon.04G0027820-2C, Sspon.04G0027820-3D, Sspon.04G0030660-1C, Sspon.04G0030660-1P,
Sspon.04G0030660-2D, Sspon.04G0032220-1C, Sspon.04G0036270-1D, Sspon.05G0001730-1A, Sspon.05G0001730-2B, Sspon.05G0001730-3D, Sspon.05G0002280-1A, Sspon.05G0002280-3D, Sspon.05G0005170-1A, Sspon.05G0005170-2C, Sspon.05G0007010-1A, Sspon.05G0007010-2B, Sspon.05G0007010-3C, Sspon.05G0007010-4D, Sspon.05G0013780-1A, Sspon.05G0013780-2B, Sspon.05G0013780-3C, Sspon.05G0017000-1A, Sspon.05G0017000-1P, Sspon.05G0017000-1T, Sspon.05G0017000-2B, Sspon.05G0017000-4D, Sspon.05G0022120-1B, Sspon.05G0022170-1B, Sspon.06G0005400-1A,
Sspon.06G0005400-2B, Sspon.06G0005400-3C, Sspon.06G0005400-4D, Sspon.06G0008380-1A, Sspon.06G0008380-2B, Sspon.06G0008380-3C, Sspon.06G0008380-4D, Sspon.06G0009750-1A, Sspon.06G0009750-1P, Sspon.06G0009750-2B, Sspon.06G0009750-3C, Sspon.06G0010290-1A, Sspon.06G0010290-1P, Sspon.06G0010290-1T, Sspon.06G0010290-2P, Sspon.06G0010290-3C, Sspon.06G0010290-3P, Sspon.06G0014830-1P, Sspon.06G0014830-1T, Sspon.06G0014830-2B, Sspon.06G0014830-2T, Sspon.06G0014830-3C, Sspon.06G0015220-1A, Sspon.06G0015220-1P, Sspon.06G0015220-2C,
Sspon.06G0015220-2P, Sspon.06G0015220-3D, Sspon.06G0015220-3P, Sspon.06G0015220-4P, Sspon.06G0015220-5P, Sspon.06G0015220-6P, Sspon.06G0015220-7P, Sspon.06G0015230-1A, Sspon.06G0023250-1B, Sspon.06G0023250-2C, Sspon.06G0023250-3D, Sspon.06G0025230-2D, Sspon.06G0029260-1C, Sspon.06G0029260-2D, Sspon.06G0032300-1C, Sspon.06G0034150-1D, Sspon.07G0006380-1A, Sspon.07G0018110-1A, Sspon.07G0018110-2B, Sspon.07G0018110-3C, Sspon.07G0018110-4D, Sspon.08G0005720-1A, Sspon.08G0005720-2B, Sspon.08G0005720-3D, Sspon.08G0005810-1A,
Sspon.08G0005810-2B, Sspon.08G0005810-4D, Sspon.08G0006660-1A, Sspon.08G0006660-2D, Sspon.08G0009960-1A, Sspon.08G0009960-2B, Sspon.08G0009960-3C, Sspon.08G0009970-1A, Sspon.08G0012530-1A, Sspon.08G0012530-2C, Sspon.08G0012530-3D

Betaines (9):
Sspon.05G0009730-3C, Sspon.05G0009730-4D, Sspon.06G0006290-2C, Sspon.06G0006290-3D, Sspon.06G0007740-2B, Sspon.08G0002390-1A, Sspon.08G0002390-2B, Sspon.08G0002390-3C, Sspon.08G0002390-4D

MapMan bin: Secondary metabolism
Identifier: 9
Child terms with annotated genes: Secondary metabolism > terpenoids (278); Secondary metabolism > phenolics (186); Secondary metabolism > betaines (9)
